# RNA biosynthesis > transcriptional regulation > NF-Y transcription factor complex

Organism: Allium sativum
Source: MapMan bin assignment (PLAZA 5.0)

RNA biosynthesis > transcriptional regulation > NF-Y transcription factor complex > component NF-YA (5):
Asa1G01359, Asa1G04264, Asa1G04392, Asa2G00718, Asa7G05651

RNA biosynthesis > transcriptional regulation > NF-Y transcription factor complex > component NF-YB (8):
Asa0G04322, Asa1G02335, Asa1G04541, Asa2G04224, Asa3G04699, Asa3G04700, Asa4G02840, Asa7G05610

RNA biosynthesis > transcriptional regulation > NF-Y transcription factor complex > component NF-YC (12):
- Asa0G02969
- Asa1G00568
- Asa2G03862
- Asa2G03869
- Asa2G03871
- Asa2G03873
- Asa3G00005
- Asa3G03870
- Asa5G01679
- Asa7G05349
- Asa7G05350
- Asa8G01674

Identifier: 15.5.49
Parent bin: RNA biosynthesis > transcriptional regulation
Child terms with annotated genes: RNA biosynthesis > transcriptional regulation > NF-Y transcription factor complex > component NF-YA (5); RNA biosynthesis > transcriptional regulation > NF-Y transcription factor complex > component NF-YB (8); RNA biosynthesis > transcriptional regulation > NF-Y transcription factor complex > component NF-YC (12)
